Organism: Calamus simplicifolius
Source: MapMan bin assignment (PLAZA 5.0)

Genes assigned to this bin (3):
- CALSI_Maker00014292
- CALSI_Maker00033931
- CALSI_Maker00050054

MapMan bin: RNA biosynthesis > transcriptional regulation > bZIP  transcription factor superfamily > transcription factor (HY5)
Identifier: 15.5.4.3
Parent bin: RNA biosynthesis > transcriptional regulation > bZIP  transcription factor superfamily
